MapMan bin: Protein biosynthesis > ribosome biogenesis > small ribosomal subunit (SSU) > SSU proteome > component RPS13
Species: Vaccinium macrocarpon
Database: MapMan bin assignment (PLAZA 5.0)
Identifier: 17.1.3.1.14
Parent bin: Protein biosynthesis > ribosome biogenesis > small ribosomal subunit (SSU) > SSU proteome

Genes assigned to this bin (3):
- vmacro06773
- vmacro21017
- vmacro13409
